Organism: Homo sapiens
Evidence: text mining, prediction, high-throughput screens or automatic expansion of pathway diagrams; not curated as such by hand

Text-mined or predicted regulation:
- Transcription factors without a cited paper, each regulates transcription of [this gene product]: CEBPA, E2F1, ETS1, FOXA1 [PAZAR, DoRothEA confidence D]; FOS [JASPAR, PAZAR, DoRothEA confidence C]; HINFP [ReMap, DoRothEA confidence D]

Target: ZNF512
Identifier: Q96ME7
Protein name: Zinc finger protein 512